One subsystem of 16bestgem Saccharina japonica, a genome-scale metabolic model of Saccharina japonica: 3 reactions and 4 genes.

reaction | equation | compartment | EC | gene rule | PMID
S-Adenosyl-L-methionine:ethanolamine-phosphate N-methyltransferase | S-adenosyl-L-methionine + O-phosphoethanolamine → H+ + S-adenosyl-L-homocysteine + N-methylethanolamine phosphate | cytosol | - | (SJ16464) or (SJ12778) or (SJ10416 and SJ15772) | -
S-Adenosyl-L-methionine:methylethanolamine phosphate | S-adenosyl-L-methionine + N-methylethanolamine phosphate → H+ + N-dimethylethanolamine phosphate + S-adenosyl-L-homocysteine | cytosol | - | (SJ16464) or (SJ10416 and SJ15772) or (SJ12778) | -
phosphatidyl-N-dimethylethanolamine N-methyltransferase | S-adenosyl-L-methionine + a phosphatidyl-N-dimethylethanolamine → a phosphatidylcholine + S-adenosyl-L-homocysteine + H+ | cytosol | - | SJ10416 and SJ15772 | -

Subsystem: phosphatidylcholine biosynthesis IV